Organism: Xylaria hypoxylon. Proteins placed by automatic annotation (unreviewed entries).

Sub-pathway: CDP-diacylglycerol from sn-glycerol 3-phosphate
Step 3 of 3: phosphatidate cytidylyltransferase (EC 2.7.7.41). Genes: E0Z10_g7916 (A0A4Z0YNX5)
  a 1,2-diacyl-sn-glycero-3-phosphate + CTP + H(+) = a CDP-1,2-diacyl-sn-glycerol + diphosphate [RHEA:16229]

Not placed at a step:
Other members. Genes: E0Z10_g389 (A0A4Z0YWY2)

Pathway: CDP-diacylglycerol biosynthesis (phospholipid metabolism) in Xylaria hypoxylon.
